Regulon: LOC107434532 targets
Species: Ziziphus jujuba
Database: PlantRegMap
Product: transcription factor MYB1
Method: promoter scan with the factor's binding motif, no further support

Genes with the motif in their promoter (93):
LOC107417292, LOC107407164, LOC107412749, LOC107412677, LOC107413537, LOC107424817, LOC107426649, LOC107422510, LOC107425400, LOC107417434, LOC107435705, LOC107414712, LOC107416366, LOC107418510, LOC107421082, LOC107430421, LOC107412388, LOC107409685, LOC107408805, LOC107404085, LOC107413518, LOC107426517, LOC107431347, LOC107434069, LOC107412858,
LOC107413843, LOC107422353, LOC107419697, LOC107419883, LOC107417898, LOC107424532, LOC107435926, LOC107422647, LOC107415395, LOC107423816, LOC107424788, LOC107435782, LOC107431936, LOC107427479, LOC107423997, LOC107425327, LOC107416459, LOC107423982, LOC107416460, LOC107428433, LOC107423948, LOC107429608, TRNAS-AGA, LOC107409731, LOC107410016,
LOC107420002, LOC107430138, LOC107405917, LOC107408410, LOC107403296, LOC107434393, LOC107425969, LOC107423819, LOC107415945, LOC107411941, LOC107411119, LOC107435455, LOC107405500, LOC107404400, LOC107433234, LOC107424947, LOC107424040, LOC107429080, LOC107429982, LOC107409191, LOC107416458, LOC107430990, LOC107408433, LOC107409727, LOC107420277,
LOC107428756, LOC107415358, LOC107424122, LOC107427127, LOC107427898, LOC107434055, LOC107409679, TRNAA-AGC, LOC107423813, LOC107407225, LOC107429411, LOC107421419, LOC107422738, LOC107414961, LOC107421646, TRNAP-UGG, LOC107432370, LOC107418289
